2-deoxy-D-ribose 1-phosphate degradation in Microstroma glucosiphilum

Class: Carbohydrate degradation. Proteins placed by automatic annotation (unreviewed entries).

Other members. Genes: BCV69DRAFT_284857 (A0A316U238)
